# Nutrient uptake > nitrogen assimilation > ammonium assimilation > glutamate synthase activities

Organism: Spirodela polyrhiza
Source: MapMan bin assignment (MapMan store resource 545)

Nutrient uptake > nitrogen assimilation > ammonium assimilation > glutamate synthase activities > Fd-dependent glutamate synthase (Fd-GOGAT) (2):
spipo19g0013900 spipo3g0061400

Nutrient uptake > nitrogen assimilation > ammonium assimilation > glutamate synthase activities > NADH-dependent glutamate synthase (NADH-GOGAT) (1):
- spipo26g0016900

Identifier: 25.1.4.2
Parent bin: Nutrient uptake > nitrogen assimilation > ammonium assimilation
Child terms with annotated genes: Nutrient uptake > nitrogen assimilation > ammonium assimilation > glutamate synthase activities > Fd-dependent glutamate synthase (Fd-GOGAT) (2); Nutrient uptake > nitrogen assimilation > ammonium assimilation > glutamate synthase activities > NADH-dependent glutamate synthase (NADH-GOGAT) (1)
